A KEGG organism pathway
Organism: Halolamina sp. CBA1230 (Prokaryotes > Archaea > Methanobacteriota > Halolamina)
Derived from the reference map by orthology, which does not show that the pathway is active here.
Only part of this genome's gene assignments is listed here.

## Reaction sequence 1 (genes listed for only part of it)
1) L-Glutamyl-tRNA(Glu) => (S)-4-Amino-5-oxopentanoate. Reaction R04109.
2) (S)-4-Amino-5-oxopentanoate => 5-Aminolevulinate. Reaction R02272.
3) 5-Aminolevulinate => Porphobilinogen. 2 5-Aminolevulinate <=> Porphobilinogen + 2 H2O (R00036, EC 4.2.1.24). Catalysed by porphobilinogen synthase: hemB (B4589_007035).
4) Porphobilinogen => Hydroxymethylbilane. 4 Porphobilinogen + H2O <=> Hydroxymethylbilane + 4 Ammonia (R00084, EC 2.5.1.61). Catalysed by hydroxymethylbilane synthase: hemC (B4589_012595).
5) Hydroxymethylbilane => Uroporphyrinogen III. Reaction R03165.
6) Uroporphyrinogen III => Coproporphyrinogen III. Uroporphyrinogen III <=> Coproporphyrinogen III + 4 CO2 (R03197, EC 4.1.1.37). Catalysed by uroporphyrinogen decarboxylase: hemE (B4589_005130).
7) Coproporphyrinogen III => Coproporphyrin III. Coproporphyrinogen III + 3 Oxygen <=> Coproporphyrin III + 3 Hydrogen peroxide (R04178, EC 1.3.3.15). Catalysed by protoporphyrinogen/coproporphyrinogen III oxidase: hemG (B4589_005140), hemG (B4589_006660).
8) Coproporphyrin III => Fe-coproporphyrin III. Fe-coproporphyrin III + 2 H+ <=> Coproporphyrin III + Fe2+ (R11329, EC 4.99.1.9). Catalysed by protoporphyrin/coproporphyrin ferrochelatase: hemH (B4589_005145).
9) Fe-coproporphyrin III => Heme. Fe-coproporphyrin III + 2 Hydrogen peroxide <=> Heme + 2 CO2 + 4 H2O (R11522, EC 1.3.98.5). Catalysed by hydrogen peroxide-dependent heme synthase: B4589_011930.

## Reaction sequence 2 (genes listed for only part of it)
1) L-Glutamate => L-Glutamyl-tRNA(Glu). Reaction R05578.
2) L-Glutamyl-tRNA(Glu) => (S)-4-Amino-5-oxopentanoate. Reaction R04109.
3) (S)-4-Amino-5-oxopentanoate => 5-Aminolevulinate. Reaction R02272.
4) 5-Aminolevulinate => Porphobilinogen. Reaction R00036 (hemB), as in step 3 of reaction sequence 1.
5) Porphobilinogen => Hydroxymethylbilane. Reaction R00084 (hemC), as in step 4 of reaction sequence 1.
6) Hydroxymethylbilane => Uroporphyrinogen III. Reaction R03165.
7) Uroporphyrinogen III => Coproporphyrinogen III. Reaction R03197 (hemE), as in step 6 of reaction sequence 1.
8) Coproporphyrinogen III => Protoporphyrinogen IX. Reaction R03220 or R06895.
9) Protoporphyrinogen IX => Protoporphyrin. Protoporphyrinogen IX + 3 Oxygen <=> Protoporphyrin + 3 Hydrogen peroxide (R03222, EC 1.3.3.4). Catalysed by protoporphyrinogen/coproporphyrinogen III oxidase: hemG.
10) Protoporphyrin => Heme. Protoporphyrin + Fe2+ <=> Heme + 2 H+ (R00310, EC 4.98.1.1). Catalysed by protoporphyrin/coproporphyrin ferrochelatase: hemH.

## Further reactions
* Uroporphyrinogen I => Coproporphyrinogen I. Uroporphyrinogen I <=> Coproporphyrinogen I + 4 CO2 (R04972, EC 4.1.1.37). Catalysed by uroporphyrinogen decarboxylase: hemE.
* Fe2+ => Fe3+. Oxygen + 4 Fe2+ + 4 H+ <=> 4 Fe3+ + 2 H2O (R00078, EC 1.16.3.1). Catalysed by bacterioferritin: B4589_002545.

The pathway described above: Porphyrin metabolism - Halolamina sp. CBA1230
KEGG pathway haln00860
Class: Metabolism > Metabolism of cofactors and vitamins
